MapMan bin: Protein homeostasis > ubiquitin-proteasome system > ubiquitin-fold protein conjugation > Cullin-based ubiquitylation complexes > CUL4-DDB1 E3 ubiquitin ligase complexes
Species: Tripterygium wilfordii
Database: MapMan bin assignment (PLAZA 5.0)
Identifier: 19.2.2.8.3
Parent bin: Protein homeostasis > ubiquitin-proteasome system > ubiquitin-fold protein conjugation > Cullin-based ubiquitylation complexes
Child terms with annotated genes: Protein homeostasis > ubiquitin-proteasome system > ubiquitin-fold protein conjugation > Cullin-based ubiquitylation complexes > CUL4-DDB1 E3 ubiquitin ligase complexes > scaffold component CUL4 (3); Protein homeostasis > ubiquitin-proteasome system > ubiquitin-fold protein conjugation > Cullin-based ubiquitylation complexes > CUL4-DDB1 E3 ubiquitin ligase complexes > core adapter component DDB1 (1); Protein homeostasis > ubiquitin-proteasome system > ubiquitin-fold protein conjugation > Cullin-based ubiquitylation complexes > CUL4-DDB1 E3 ubiquitin ligase complexes > COP10-DET1 module (2); Protein homeostasis > ubiquitin-proteasome system > ubiquitin-fold protein conjugation > Cullin-based ubiquitylation complexes > CUL4-DDB1 E3 ubiquitin ligase complexes > substrate adaptor activities (10)

Protein homeostasis > ubiquitin-proteasome system > ubiquitin-fold protein conjugation > Cullin-based ubiquitylation complexes > CUL4-DDB1 E3 ubiquitin ligase complexes > scaffold component CUL4 (3):
- TWI09G0761
- TWI53G0954
- TWI73G0864

Protein homeostasis > ubiquitin-proteasome system > ubiquitin-fold protein conjugation > Cullin-based ubiquitylation complexes > CUL4-DDB1 E3 ubiquitin ligase complexes > core adapter component DDB1 (1):
- TWI73G0261

Protein homeostasis > ubiquitin-proteasome system > ubiquitin-fold protein conjugation > Cullin-based ubiquitylation complexes > CUL4-DDB1 E3 ubiquitin ligase complexes > COP10-DET1 module (2):
TWI60G0978, TWI79G0526

Protein homeostasis > ubiquitin-proteasome system > ubiquitin-fold protein conjugation > Cullin-based ubiquitylation complexes > CUL4-DDB1 E3 ubiquitin ligase complexes > substrate adaptor activities (10):
- TWI63G1521
- TWI39G0475
- TWI79G1766
- TWI36G1526
- TWI15G1098
- TWI56G1288
- TWI60G0969
- TWI12G0736
- TWI75G0200
- TWI18G0734
